L-threonine biosynthesis in Cnuella takakiae

Class: Amino-acid biosynthesis. Proteins placed by automatic annotation (unreviewed entries).

Sub-pathway: L-threonine from L-aspartate
Step 1 of 5: aspartate kinase (EC 2.7.2.4). Genes: SAMN05444008_11628 (A0A1M5GDE7), SAMN05444008_12234 (A0A1M5I7G1)
  L-aspartate + ATP = 4-phospho-L-aspartate + ADP [RHEA:23776]
Step 1 of 5: aspartate kinase (EC 2.7.2.4); homoserine dehydrogenase (EC 1.1.1.3). Genes: SAMN05444008_10617 (A0A1M4ZWH2)
  L-aspartate + ATP = 4-phospho-L-aspartate + ADP [RHEA:23776]
  L-homoserine + NAD(+) = L-aspartate 4-semialdehyde + NADH + H(+) [RHEA:15757]
  L-homoserine + NADP(+) = L-aspartate 4-semialdehyde + NADPH + H(+) [RHEA:15761]
Step 2 of 5: aspartate-semialdehyde dehydrogenase (EC 1.2.1.11). Genes: asd (SAMN05444008_11867, A0A1M5H7M4)
  L-aspartate 4-semialdehyde + phosphate + NADP(+) = 4-phospho-L-aspartate + NADPH + H(+) [RHEA:24284]
Step 3 of 5: homoserine dehydrogenase (EC 1.1.1.3). Genes: SAMN05444008_10815 (A0A1M5BP06)
  L-homoserine + NADP(+) = L-aspartate 4-semialdehyde + NADPH + H(+) [RHEA:15761]
Step 4 of 5: homoserine kinase (EC 2.7.1.39). Genes: thrB (SAMN05444008_10618, A0A1M4ZXH4)
  L-homoserine + ATP = O-phospho-L-homoserine + ADP + H(+) [RHEA:13985]
Step 5 of 5: threonine synthase (EC 4.2.3.1). Genes: SAMN05444008_10619 (A0A1M4ZXB1)
  O-phospho-L-homoserine + H2O = L-threonine + phosphate [RHEA:10840]
